A KEGG organism pathway
Organism: Acidiferrobacter thiooxydans (Prokaryotes > Bacteria > other Gammaproteobacteria > Acidiferrobacter)
The steps and any description are KEGG's general ones. This genome's genes are matched to them by orthology.

[Reactions]
UDP-alpha-D-galactose <=> UDP-glucose. UDP-glucose <=> UDP-alpha-D-galactose (R00291, EC 5.1.3.2). Catalysed by UDP-glucose 4-epimerase: A9R16_005045, galE (A9R16_010785), A9R16_013265.
D-Tagatose 6-phosphate <=> D-Tagatose 1,6-bisphosphate. D-Tagatose 6-phosphate + ATP <=> D-Tagatose 1,6-bisphosphate + ADP (R03236, EC 2.7.1.11). Catalysed by ATP-dependent phosphofructokinase / diphosphate-dependent phosphofructokinase: A9R16_000865.
alpha-D-Glucose <=> alpha-D-Glucose 6-phosphate. ATP + alpha-D-Glucose <=> ADP + alpha-D-Glucose 6-phosphate (R01786, EC 2.7.1.2). Catalysed by glucokinase: glk (A9R16_010555).
D-Glucose 1-phosphate <=> UDP-glucose. UTP + D-Glucose 1-phosphate <=> Diphosphate + UDP-glucose (R00289, EC 2.7.7.9). Catalysed by UTP--glucose-1-phosphate uridylyltransferase: galU (A9R16_004845).
D-Glucose 1-phosphate <=> alpha-D-Glucose 6-phosphate (R00959, EC 5.4.2.2). Catalysed by phosphomannomutase / phosphoglucomutase: A9R16_012460.

[Compounds on the reference map, across all species]
UDP-glucose; D-Glucose; UDP-alpha-D-galactose; D-Fructose 6-phosphate; Sucrose; D-Fructose; D-Glucose 1-phosphate; Glycerone phosphate; Glycerol; D-Glyceraldehyde 3-phosphate; D-Galactose; myo-Inositol; D-Mannose; Lactose; alpha-D-Glucose; alpha-D-Galactose 1-phosphate; Raffinose; D-Glyceraldehyde; alpha-D-Glucose 6-phosphate; D-Sorbitol; D-Tagatose; D-Galactonate; alpha-D-Galactose; D-Tagatose 6-phosphate; D-Galactose 6-phosphate; N-Acetyl-D-galactosamine; 2-Dehydro-3-deoxy-D-galactonate; alpha-D-Galactosyl-(1->3)-1D-myo-inositol; 2-Dehydro-3-deoxy-6-phospho-D-galactonate; Stachyose; Galactitol; D-Galactosamine; D-Galactono-1,5-lactone; D-Galactono-1,4-lactone; UDP-alpha-D-galactofuranose; D-Tagatose 1,6-bisphosphate; Lactose 6'-phosphate; Melibiitol; Epimelibiose; 3-beta-D-Galactosyl-sn-glycerol; Melibiose; D-Gal alpha 1->6D-Gal alpha 1->6D-Glucose; Galactan; Galactitol 1-phosphate; N-Acetyl-D-galactosamine 6-phosphate; D-Galactosamine 6-phosphate

The pathway described above: Galactose metabolism - Acidiferrobacter thiooxydans
KEGG pathway aty00052
Class: Metabolism > Carbohydrate metabolism

[Related pathways]
Glycolysis / Gluconeogenesis; Pentose phosphate pathway; Pentose and glucuronate interconversions; Fructose and mannose metabolism; Amino sugar and nucleotide sugar metabolism
